# Nucleotide metabolism > pyrimidines > phosphotransfers

Organism: Solanum lycopersicum
Source: MapMan bin assignment (MapMan store resource 539)

Nucleotide metabolism > pyrimidines > phosphotransfers > uridylate kinase (UMK) (3):
LOC101259471, LOC101249532, LOC101243930

Nucleotide metabolism > pyrimidines > phosphotransfers > plastidial UMP kinase (PUMPKIN) (1):
LOC101267587

Identifier: 6.2.3
Parent bin: Nucleotide metabolism > pyrimidines
Child terms with annotated genes: Nucleotide metabolism > pyrimidines > phosphotransfers > uridylate kinase (UMK) (3); Nucleotide metabolism > pyrimidines > phosphotransfers > plastidial UMP kinase (PUMPKIN) (1)
